Lysine biosynthesis - Acinetobacter suaedae
KEGG pathway asue00300
Organism: Acinetobacter suaedae (Prokaryotes > Bacteria > other Gammaproteobacteria > Acinetobacter)
Derived from the reference map by orthology, which does not show that the pathway is active here.
Only part of this genome's gene assignments is listed here.
Class: Metabolism > Amino acid metabolism

[Lysine biosynthesis, succinyl-DAP pathway, aspartate => lysine (module M00016, complete in this genome)]
1. L-Aspartate => 4-Phospho-L-aspartate. Reaction R00480.
2. 4-Phospho-L-aspartate => L-Aspartate 4-semialdehyde. L-Aspartate 4-semialdehyde + Orthophosphate + NADP+ <=> 4-Phospho-L-aspartate + NADPH + H+ (R02291, EC 1.2.1.11). Catalysed by aspartate-semialdehyde dehydrogenase: asd (F2A31_13450).
3. L-Aspartate 4-semialdehyde => (2S,4S)-4-Hydroxy-2,3,4,5-tetrahydrodipicolinate. Reaction R10147.
4. (2S,4S)-4-Hydroxy-2,3,4,5-tetrahydrodipicolinate => 2,3,4,5-Tetrahydrodipicolinate. 2,3,4,5-Tetrahydrodipicolinate + NAD+ + H2O <=> (2S,4S)-4-Hydroxy-2,3,4,5-tetrahydrodipicolinate + NADH + H+ (R04198, EC 1.17.1.8). Catalysed by 4-hydroxy-tetrahydrodipicolinate reductase: dapB (F2A31_00200). Alternatively: 2,3,4,5-Tetrahydrodipicolinate + NADP+ + H2O <=> (2S,4S)-4-Hydroxy-2,3,4,5-tetrahydrodipicolinate + NADPH + H+ (R04199, EC 1.17.1.8). Catalysed by 4-hydroxy-tetrahydrodipicolinate reductase: dapB.
5. 2,3,4,5-Tetrahydrodipicolinate => N-Succinyl-2-L-amino-6-oxoheptanedioate. Succinyl-CoA + 2,3,4,5-Tetrahydrodipicolinate + H2O <=> CoA + N-Succinyl-2-L-amino-6-oxoheptanedioate (R04365, EC 2.3.1.117). Catalysed by 2,3,4,5-tetrahydropyridine-2,6-dicarboxylate N-succinyltransferase: dapD (F2A31_04910).
6. N-Succinyl-2-L-amino-6-oxoheptanedioate <=> N-Succinyl-LL-2,6-diaminoheptanedioate. N-Succinyl-LL-2,6-diaminoheptanedioate + 2-Oxoglutarate <=> N-Succinyl-2-L-amino-6-oxoheptanedioate + L-Glutamate (R04475, EC 2.6.1.17). Catalysed by N-succinyldiaminopimelate aminotransferase: dapC (F2A31_06880).
7. N-Succinyl-LL-2,6-diaminoheptanedioate => LL-2,6-Diaminoheptanedioate. N-Succinyl-LL-2,6-diaminoheptanedioate + H2O <=> Succinate + LL-2,6-Diaminoheptanedioate (R02734, EC 3.5.1.18). Catalysed by succinyl-diaminopimelate desuccinylase: dapE (F2A31_03375).
8. LL-2,6-Diaminoheptanedioate <=> meso-2,6-Diaminoheptanedioate (R02735, EC 5.1.1.7). Catalysed by diaminopimelate epimerase: dapF (F2A31_04565).
9. meso-2,6-Diaminoheptanedioate => L-Lysine. meso-2,6-Diaminoheptanedioate <=> L-Lysine + CO2 (R00451, EC 4.1.1.20). Catalysed by diaminopimelate decarboxylase: lysA (F2A31_04560).

[Further reactions]
- meso-2,6-Diaminoheptanedioate => UDP-N-acetylmuramoyl-L-alanyl-gamma-D-glutamyl-meso-2,6-diaminopimelate. ATP + UDP-N-acetylmuramoyl-L-alanyl-D-glutamate + meso-2,6-Diaminoheptanedioate <=> ADP + Orthophosphate + UDP-N-acetylmuramoyl-L-alanyl-gamma-D-glutamyl-meso-2,6-diaminopimelate (R02788, EC 6.3.2.13). Catalysed by UDP-N-acetylmuramoyl-L-alanyl-D-glutamate--2,6-diaminopimelate ligase: F2A31_01285.
- UDP-N-acetylmuramoyl-L-alanyl-gamma-D-glutamyl-meso-2,6-diaminopimelate => UDP-N-acetylmuramoyl-L-alanyl-D-glutamyl-6-carboxy-L-lysyl-D-alanyl-D-alanine. ATP + UDP-N-acetylmuramoyl-L-alanyl-gamma-D-glutamyl-meso-2,6-diaminopimelate + D-Alanyl-D-alanine <=> ADP + Orthophosphate + UDP-N-acetylmuramoyl-L-alanyl-D-glutamyl-6-carboxy-L-lysyl-D-alanyl-D-alanine (R04617, EC 6.3.2.10). Catalysed by UDP-N-acetylmuramoyl-tripeptide--D-alanyl-D-alanine ligase: murF (F2A31_01290).

[Modules complete in this genome]
- Lysine biosynthesis, succinyl-DAP pathway, aspartate => lysine (M00016)
